UDP-alpha-D-xylose biosynthesis in Kribbella turkmenica

Class: Nucleotide-sugar biosynthesis. Proteins placed by automatic annotation (unreviewed entries).

Other members. Genes: E1218_17465 (A0A4R4X0P0)
